Pathway: ABC transporters - Nymphaea colorata (blue-petal water lily)
KEGG pathway ncol02010
Organism: Nymphaea colorata (blue-petal water lily) (Eukaryotes > Plants > Basal angiosperms > Water-lily family)
The steps and any description are KEGG's general ones. This genome's genes are matched to them by orthology.
Class: Environmental Information Processing > Membrane transport

The ATP-binding cassette (ABC) transporters form one of the largest known protein families, and are widespread in bacteria, archaea, and eukaryotes. They couple ATP hydrolysis to active transport of a wide variety of substrates such as ions, sugars, lipids, sterols, peptides, proteins, and drugs. The structure of a prokaryotic ABC transporter usually consists of three components; typically two integral membrane proteins each having six transmembrane segments, two peripheral proteins that bind and hydrolyze ATP, and a periplasmic (or lipoprotein) substrate-binding protein. Many of the genes for the three components form operons as in fact observed in many bacterial and archaeal genomes. On the other hand, in a typical eukaryotic ABC transporter, the membrane spanning protein and the ATP-binding protein are fused, forming a multi-domain protein with the membrane-spanning domain (MSD) and the nucleotide-binding domain (NBD).

Genes
- 116255963: ABC transporter A family member 1 isoform X1 [K05643]
- 116248224: ABC transporter B family member 28 [K05657]
- 116250855: putative multidrug resistance protein isoform X1 [K05658; EC 7.6.2.2]
- 116252923: ABC transporter B family member 10-like [K05658; EC 7.6.2.2]
- 116265342: ABC transporter B family member 10-like [K05658; EC 7.6.2.2]
- 116265520: ABC transporter B family member 1 [K05658; EC 7.6.2.2]
- 116255124: ABC transporter B family member 6-like [K05658; EC 7.6.2.2]
- 116255411: LOW QUALITY PROTEIN: putative ABC transporter B family member 8 [K05658; EC 7.6.2.2]
- 116257735: ABC transporter B family member 11-like [K05658; EC 7.6.2.2]
- 116257736: ABC transporter B family member 11-like [K05658; EC 7.6.2.2]
- 116258937: ABC transporter B family member 19 [K05658; EC 7.6.2.2]
- 116258947: ABC transporter B family member 15-like [K05658; EC 7.6.2.2]
- 116259264: putative multidrug resistance protein [K05658; EC 7.6.2.2]
- 116254536: LOW QUALITY PROTEIN: ABC transporter B family member 25, mitochondrial-like [K05662]
- 116260721: ABC transporter C family member 10-like [K05666]
- 116260722: ABC transporter C family member 10-like [K05666]
- 116252380: ABC transporter C family member 13 isoform X1 [K05674]
- 116261392: ABC transporter D family member 1 [K25819; EC 7.6.2.4]
- 116250599: ABC transporter G family member 9-like [K05681]
- 116252318: ABC transporter G family member 14-like [K05681]
- 116263095: ABC transporter G family member 21-like [K05681]
- 116263106: ABC transporter G family member 21-like isoform X1 [K05681]
- 116247136: ABC transporter G family member 22-like isoform X1 [K05681]
- 116258524: ABC transporter G family member 21-like [K05681]
- 116248147: ABC transporter G family member 5 [K05681]
- 116248430: ABC transporter G family member 23 [K05681]
- 116248503: ABC transporter G family member 4-like [K05681]
- 116256799: ABC transporter G family member 6-like [K05681]
- 116260134: ABC transporter G family member 10 [K05681]
- 116260516: ABC transporter G family member 11 [K05681]
- 116259503: ABC transporter G family member 1-like [K05681]
- 116258951: ABC transporter G family member 7 [K05681]
- 116250350: ABC transporter G family member 26 [K05681]
- 116254722: ABC transporter G family member 34-like isoform X1 [K08711]
- 116246412: pleiotropic drug resistance protein 1-like [K08711]
- 116255480: ABC transporter G family member 42-like [K08711]
- 116256398: ABC transporter G family member 31 isoform X1 [K08711]
- 116264018: pleiotropic drug resistance protein 2-like isoform X1 [K08711]
- 116255692: ABC transporter G family member 42-like [K08711]
- 116252308: pleiotropic drug resistance protein 3-like isoform X1 [K08711]
- 116253537: pleiotropic drug resistance protein 3-like [K08711]
